Pathway: Base excision repair - Odoribacter splanchnicus
KEGG pathway osp03410
Organism: Odoribacter splanchnicus (Prokaryotes > Bacteria > Bacteroidota > Odoribacter)
Genes are placed on KEGG's reference pathway by orthology. The organism may not use every step.
Class: Genetic Information Processing > Replication and repair

[Genes]
- Odosp_0859: endonuclease III [K10773; EC 3.2.2.-, 4.2.99.18]
- Odosp_1227: Uracil-DNA glycosylase [K03648; EC 3.2.2.27]
- Odosp_2895: Uracil-DNA glycosylase [K03648; EC 3.2.2.27]
- Odosp_3360: DNA-3-methyladenine glycosylase I [K01246; EC 3.2.2.20]
- Odosp_2770: exodeoxyribonuclease III Xth [K01142; EC 3.1.11.2]
- Odosp_0921: endonuclease 4 [K01151; EC 3.1.21.2]
- Odosp_1714: single-stranded-DNA-specific exonuclease RecJ [K07462; EC 3.1.-.-]
- Odosp_0198: DNA ligase [K01972; EC 6.5.1.2]
